Menaquinone biosynthesis in Polynucleobacter wuianus

Class: Quinol/quinone metabolism. Proteins placed by automatic annotation (unreviewed entries).

Sub-pathway: menaquinol from 1,4-dihydroxy-2-naphthoate
Step 2 of 2: demethylmenaquinone methyltransferase (EC 2.1.1.163); 2-methoxy-6-polyprenyl-1,4-benzoquinol methylase (EC 2.1.1.201). Genes: ubiE (A8O14_10595, A0A191UHJ2)
  a 2-demethylmenaquinol + S-adenosyl-L-methionine = a menaquinol + S-adenosyl-L-homocysteine + H(+) [RHEA:42640]
  a 2-methoxy-6-(all-trans-polyprenyl)benzene-1,4-diol + S-adenosyl-L-methionine = a 5-methoxy-2-methyl-3-(all-trans-polyprenyl)benzene-1,4-diol + S-adenosyl-L-homocysteine + H(+) [RHEA:28286]
